Iron-sulfur cluster biosynthesis in Noviherbaspirillum autotrophicum

Class: Cofactor biosynthesis. Proteins placed by automatic annotation (unreviewed entries).

Member: cysteine desulfurase (EC 2.8.1.7). Genes: iscS (TSA66_08690, A0A0C1YKA8)
  (sulfur carrier)-H + L-cysteine = (sulfur carrier)-SH + L-alanine [RHEA:43892]
